UDP-alpha-D-glucuronate biosynthesis (from myo-inositol) in Pylaiella littoralis
Subsystem of phaeogem Pylaiella littoralis, a genome-scale metabolic model of Pylaiella littoralis. It holds 3 reactions and 3 genes.

1. glucuronate-1-phosphate uridylyltransferase (2.7.7.44-RXN)
   H+ + α-D-glucuronate 1-phosphate + UTP <-> UDP-α-D-glucuronate + diphosphate  (cytosol)
   Genes: (P_littoralis_Contig351_3_2) or (P_littoralis_Contig33_163_1)

2. myo-Inositol:oxygen oxidoreductase (MYO-INOSITOL-OXYGENASE-RXN)
   dioxygen + myo-inositol -> aldehydo-D-glucuronate + H2O + H+  (cytosol)
   Genes: P_littoralis_Contig74_10_1

3. RXN-14693
   D-glucopyranuronate <-> aldehydo-D-glucuronate  (cytosol)

Genes: P_littoralis_Contig351_3_2, P_littoralis_Contig33_163_1, P_littoralis_Contig74_10_1